Organism: Sequoiadendron giganteum
Source: MapMan bin assignment (PLAZA 5.0)

Genes assigned to this bin (1):
- SEGI_18825

MapMan bin: Amino acid metabolism > biosynthesis > pyruvate family > alanine > alanine aminotransferase
Identifier: 4.1.3.1.1
Parent bin: Amino acid metabolism > biosynthesis > pyruvate family > alanine
